# Cdk17
Organism: Mus musculus (translated from human by orthology)
Evidence: text mining, prediction, high-throughput screens or automatic expansion of pathway diagrams; not curated as such by hand
Identifier: Q8K0D0
Protein name: Cyclin-dependent kinase 17

Text-mined or predicted regulation:
1. Transcription factors without a cited paper, each regulates transcription of Cdk17: Arid2, Rbpj [ARACNe-GTEx, ReMap, DoRothEA confidence C]; Cebpa, Ctcf, E2f4, Egr1, Fos, Foxa1, Gata2, Gata3, Hnf4a, Mitf, Prdm14, Runx1, Stat1, Tal1, Tfap2c [PAZAR, DoRothEA confidence D]; Ets1, Foxp1 [ARACNe-GTEx, PAZAR, DoRothEA confidence D]; Etv1, Znf207, Znf639 [ReMap, DoRothEA confidence D]; Etv4 [JASPAR, ReMap, DoRothEA confidence C]; Tcf7 [HOCOMOCO, ReMap, DoRothEA confidence C]